Staphyloxanthin biosynthesis in Psychroflexus torquis ATCC 700755

Class: Carotenoid biosynthesis. Proteins placed by automatic annotation (unreviewed entries).

Other members. Genes: P700755_001911 (K4IFY0), P700755_002768 (K4IVN0)
